# Solute transport > carrier-mediated transport > MFS superfamily > SP family > inositol transporter (INT)

Organism: Cucumis sativus L.
Source: MapMan bin assignment (PLAZA 5.0)

Genes assigned to this bin (3):
- CsaV3_1G004690
- CsaV3_6G048430
- CsaV3_4G002850

Identifier: 24.2.2.1.3
Parent bin: Solute transport > carrier-mediated transport > MFS superfamily > SP family
